Pathway: Selenocompound metabolism - Thermobifida fusca
KEGG pathway tfu00450
Organism: Thermobifida fusca (Prokaryotes > Bacteria > Actinomycetota > Thermobifida)
Projected from a reference pathway through KEGG orthologs, so not all of it need apply to this organism.
Class: Metabolism > Metabolism of other amino acids

[Reactions]
L-Selenocysteine => L-Alanine + Hydrogen selenide. L-Selenocysteine + Reduced acceptor <=> Hydrogen selenide + L-Alanine + Acceptor (R03599, EC 4.4.1.16). Catalysed by cysteine desulfurase / selenocysteine lyase: Tfu_1983.
Selenate => Adenylyl selenate. ATP + Selenate <=> Diphosphate + Adenylyl selenate (R04929, EC 2.7.7.4). Catalysed by sulfate adenylyltransferase subunit 1: Tfu_0420; sulfate adenylyltransferase subunit 2: Tfu_0419; sulfate adenylyltransferase: Tfu_0425.
L-Selenocysteine => L-Selenocystathionine. O-Phosphorylhomoserine + L-Selenocysteine <=> L-Selenocystathionine + Orthophosphate (R04944, EC 2.5.1.48). Catalysed by cystathionine gamma-synthase: Tfu_0440.
Selenohomocysteine => L-Selenomethionine. Selenohomocysteine + 5-Methyltetrahydropteroyltri-L-glutamate <=> L-Selenomethionine + Tetrahydropteroyltri-L-glutamate (R09365, EC 2.1.1.13). Catalysed by 5-methyltetrahydrofolate--homocysteine methyltransferase: Tfu_1825.
L-Selenomethionine => Selenomethionyl-tRNA(Met). ATP + L-Selenomethionine + tRNA(Met) <=> AMP + Diphosphate + Selenomethionyl-tRNA(Met) (R04773, EC 6.1.1.10). Catalysed by methionyl-tRNA synthetase: Tfu_0389.
L-Selenocysteine => L-Selenocystathionine. O-Succinyl-L-homoserine + L-Selenocysteine <=> L-Selenocystathionine + Succinate (R04946, EC 2.5.1.48). Catalysed by cystathionine gamma-synthase: Tfu_0440.
Selenite => Hydrogen selenide. Hydrogen selenide + 3 NADP+ + 3 H2O <=> Selenite + 3 NADPH + 5 H+ (R03596, EC 1.8.1.9). Catalysed by thioredoxin reductase (NADPH): Tfu_3108.
Methylselenic acid => Methaneselenol. 2 NADPH + 2 H+ + Methylselenic acid <=> 2 NADP+ + 2 H2O + Methaneselenol (R09372, EC 1.8.1.9). Catalysed by thioredoxin reductase (NADPH): Tfu_3108.
